Histidine metabolism in Henriciella marina DSM 19595
Subsystem of EMBL GEMs Henriciella marina DSM 19595, a genome-scale metabolic model of Henriciella marina DSM 19595. It holds 10 reactions and 10 genes.
The model file names no subsystems; reactions are grouped by the subsystem or pathway that their identifiers have in BiGG, VMH, KEGG or MetaCyc, so a group may be only a fragment of its pathway.

reaction | equation | compartment | EC | gene rule | PMID
HISTP: Histidinol-phosphatase | H2O + L-Histidinol phosphate => L-Histidinol + Phosphate | cytosol | 3.1.3.15 | WP_018148831.1 | -
HISTD: Histidinol dehydrogenase | H2O + L-Histidinol + 2 NAD+ => 3 H+ + L-Histidine + 2 NADH | cytosol | 1.1.1.23 | WP_018147537.1 | -
NFORGLUAH: N-Formyl-L-glutamate amidohydrolase | H2O + N-Formyl-L-glutamate => Formate + L-Glutamate + 2 H+ | cytosol | 3.5.1.68 | WP_018149134.1 | -
PRPPS: Phosphoribosylpyrophosphate synthetase | ATP + Alpha-D-Ribose 5-phosphate <=> AMP + H+ + 5-Phospho-alpha-D-ribose 1-diphosphate | cytosol | 2.7.6.1 | WP_018148081.1 | -
ATPPRT: ATP phosphoribosyltransferase | ATP + 5-Phospho-alpha-D-ribose 1-diphosphate => Diphosphate + 1-(5-Phosphoribosyl)-ATP | cytosol | 2.4.2.17 | WP_018147630.1 | -
PRATPP: Phosphoribosyl-ATP pyrophosphatase | H2O + 1-(5-Phosphoribosyl)-ATP => H+ + Diphosphate + 1-(5-Phosphoribosyl)-AMP | cytosol | 3.6.1.31 | WP_018148825.1 or WP_018149201.1 | -
PRAMPC: Phosphoribosyl-AMP cyclohydrolase | H2O + 1-(5-Phosphoribosyl)-AMP => 1-(5-Phosphoribosyl)-5-[(5-phosphoribosylamino)methylideneamino]imidazole-4-carboxamide | cytosol | 3.5.4.19 | WP_018148825.1 or WP_018149201.1 | -
PRMICI: 1-(5-phosphoribosyl)-5-[(5-phosphoribosylamino)methylideneamino)imidazole-4-carboxamide isomerase | 1-(5-Phosphoribosyl)-5-[(5-phosphoribosylamino)methylideneamino]imidazole-4-carboxamide <=> 5-[(5-phospho-1-deoxyribulos-1-ylamino)methylideneamino]-1-(5-phosphoribosyl)imidazole-4-carboxamide | cytosol | 5.3.1.16 | WP_018148827.1 | -
IG3PS: Imidazole-glycerol-3-phosphate synthase | L-Glutamine + 5-[(5-phospho-1-deoxyribulos-1-ylamino)methylideneamino]-1-(5-phosphoribosyl)imidazole-4-carboxamide => 5-Amino-1-(5-Phospho-D-ribosyl)imidazole-4-carboxamide + D-erythro-1-(Imidazol-4-yl)glycerol 3-phosphate + L-Glutamate + H+ | cytosol | 4.1.3.- | WP_018148826.1 or WP_018148828.1 or (WP_018148826.1 and WP_018148828.1) | -
IGPDH: Imidazoleglycerol-phosphate dehydratase | D-erythro-1-(Imidazol-4-yl)glycerol 3-phosphate => H2O + 3-(Imidazol-4-yl)-2-oxopropyl phosphate | cytosol | 4.2.1.19 | WP_018148831.1 | -